Organism: Kalanchoe marnieriana
Source: PlantRegMap
Method: promoter scan with the factor's binding motif, no further support

Genes with the motif in their promoter (1228):
Kalax.0001s0003, Kalax.0001s0029, Kalax.0001s0098, Kalax.0001s0116, Kalax.0001s0122, Kalax.0001s0201, Kalax.0001s0243, Kalax.0001s0244, Kalax.0002s0066, Kalax.0002s0085, Kalax.0002s0100, Kalax.0002s0117, Kalax.0002s0126, Kalax.0002s0129, Kalax.0002s0198, Kalax.0002s0217, Kalax.0002s0275, Kalax.0002s0300, Kalax.0002s0324, Kalax.0003s0058, Kalax.0003s0079, Kalax.0003s0273, Kalax.0003s0303, Kalax.0004s0009, Kalax.0004s0037,
Kalax.0004s0051, Kalax.0004s0108, Kalax.0004s0134, Kalax.0004s0163, Kalax.0004s0164, Kalax.0004s0214, Kalax.0004s0215, Kalax.0004s0238, Kalax.0004s0328, Kalax.0004s0329, Kalax.0005s0044, Kalax.0005s0050, Kalax.0005s0155, Kalax.0005s0163, Kalax.0005s0205, Kalax.0005s0213, Kalax.0005s0259, Kalax.0005s0274, Kalax.0005s0283, Kalax.0005s0297, Kalax.0006s0009, Kalax.0006s0090, Kalax.0006s0121, Kalax.0006s0133, Kalax.0006s0199,
Kalax.0006s0201, Kalax.0006s0209, Kalax.0006s0261, Kalax.0007s0051, Kalax.0007s0055, Kalax.0007s0071, Kalax.0007s0127, Kalax.0007s0147, Kalax.0008s0002, Kalax.0008s0028, Kalax.0008s0133, Kalax.0008s0163, Kalax.0008s0175, Kalax.0009s0025, Kalax.0009s0070, Kalax.0009s0132, Kalax.0009s0195, Kalax.0010s0088, Kalax.0010s0103, Kalax.0010s0132, Kalax.0010s0133, Kalax.0010s0153, Kalax.0010s0170, Kalax.0010s0171, Kalax.0010s0191,
Kalax.0010s0194, Kalax.0010s0202, Kalax.0010s0209, Kalax.0010s0215, Kalax.0010s0216, Kalax.0011s0018, Kalax.0011s0030, Kalax.0011s0054, Kalax.0011s0108, Kalax.0011s0119, Kalax.0011s0129, Kalax.0011s0146, Kalax.0011s0148, Kalax.0011s0157, Kalax.0011s0216, Kalax.0012s0112, Kalax.0012s0189, Kalax.0012s0233, Kalax.0013s0041, Kalax.0013s0043, Kalax.0013s0097, Kalax.0013s0113, Kalax.0013s0184, Kalax.0013s0196, Kalax.0013s0198,
Kalax.0014s0026, Kalax.0014s0051, Kalax.0014s0082, Kalax.0014s0193, Kalax.0015s0012, Kalax.0015s0063, Kalax.0015s0093, Kalax.0015s0148, Kalax.0015s0182, Kalax.0015s0202, Kalax.0016s0010, Kalax.0016s0074, Kalax.0016s0167, Kalax.0016s0176, Kalax.0017s0068, Kalax.0017s0159, Kalax.0018s0027, Kalax.0018s0039, Kalax.0018s0096, Kalax.0018s0170, Kalax.0019s0049, Kalax.0019s0089, Kalax.0019s0092, Kalax.0019s0163, Kalax.0020s0023,
Kalax.0020s0037, Kalax.0020s0070, Kalax.0020s0075, Kalax.0020s0170, Kalax.0021s0094, Kalax.0022s0018, Kalax.0022s0159, Kalax.0022s0169, Kalax.0023s0004, Kalax.0023s0157, Kalax.0023s0171, Kalax.0023s0176, Kalax.0024s0001, Kalax.0024s0152, Kalax.0025s0026, Kalax.0025s0027, Kalax.0025s0038, Kalax.0025s0039, Kalax.0025s0095, Kalax.0025s0111, Kalax.0026s0020, Kalax.0026s0034, Kalax.0026s0064, Kalax.0026s0067, Kalax.0026s0139,
Kalax.0026s0198, Kalax.0027s0047, Kalax.0027s0053, Kalax.0027s0129, Kalax.0028s0080, Kalax.0028s0172, Kalax.0029s0041, Kalax.0029s0063, Kalax.0029s0086, Kalax.0029s0111, Kalax.0029s0118, Kalax.0029s0147, Kalax.0030s0005, Kalax.0030s0029, Kalax.0030s0043, Kalax.0030s0139, Kalax.0031s0017, Kalax.0031s0089, Kalax.0031s0090, Kalax.0031s0116, Kalax.0031s0123, Kalax.0032s0098, Kalax.0032s0122, Kalax.0032s0124, Kalax.0033s0036,
Kalax.0034s0051, Kalax.0034s0063, Kalax.0034s0085, Kalax.0034s0090, Kalax.0034s0132, Kalax.0034s0170, Kalax.0035s0070, Kalax.0036s0007, Kalax.0036s0010, Kalax.0036s0047, Kalax.0036s0055, Kalax.0036s0068, Kalax.0036s0094, Kalax.0037s0012, Kalax.0037s0025, Kalax.0038s0035, Kalax.0038s0050, Kalax.0038s0073, Kalax.0038s0100, Kalax.0038s0116, Kalax.0038s0117, Kalax.0038s0126, Kalax.0038s0127, Kalax.0039s0022, Kalax.0039s0025,
Kalax.0039s0069, Kalax.0039s0071, Kalax.0039s0133, Kalax.0039s0148, Kalax.0039s0172, Kalax.0039s0174, Kalax.0040s0002, Kalax.0040s0034, Kalax.0040s0037, Kalax.0040s0111, Kalax.0040s0117, Kalax.0041s0015, Kalax.0041s0023, Kalax.0041s0060, Kalax.0041s0107, Kalax.0041s0136, Kalax.0042s0037, Kalax.0042s0069, Kalax.0043s0026, Kalax.0043s0091, Kalax.0044s0159, Kalax.0045s0014, Kalax.0045s0023, Kalax.0045s0073, Kalax.0045s0112,
Kalax.0046s0002, Kalax.0046s0017, Kalax.0046s0031, Kalax.0047s0066, Kalax.0047s0095, Kalax.0048s0046, Kalax.0048s0059, Kalax.0049s0108, Kalax.0049s0130, Kalax.0049s0139, Kalax.0050s0096, Kalax.0051s0001, Kalax.0051s0058, Kalax.0051s0075, Kalax.0051s0087, Kalax.0051s0090, Kalax.0052s0114, Kalax.0052s0120, Kalax.0053s0095, Kalax.0053s0119, Kalax.0054s0029, Kalax.0054s0075, Kalax.0054s0076, Kalax.0054s0088, Kalax.0054s0118,
Kalax.0055s0140, Kalax.0056s0009, Kalax.0056s0039, Kalax.0056s0091, Kalax.0056s0141, Kalax.0057s0003, Kalax.0057s0045, Kalax.0057s0061, Kalax.0057s0104, Kalax.0057s0105, Kalax.0057s0132, Kalax.0057s0148, Kalax.0058s0007, Kalax.0058s0065, Kalax.0058s0116, Kalax.0058s0124, Kalax.0059s0041, Kalax.0060s0039, Kalax.0060s0068, Kalax.0061s0018, Kalax.0061s0055, Kalax.0061s0060, Kalax.0061s0069, Kalax.0062s0060, Kalax.0063s0033,
Kalax.0063s0082, Kalax.0063s0099, Kalax.0063s0121, Kalax.0063s0135, Kalax.0063s0136, Kalax.0064s0062, Kalax.0064s0067, Kalax.0066s0063, Kalax.0066s0092, Kalax.0066s0093, Kalax.0067s0080, Kalax.0069s0016, Kalax.0069s0018, Kalax.0069s0062, Kalax.0069s0088, Kalax.0070s0030, Kalax.0071s0066, Kalax.0071s0075, Kalax.0071s0076, Kalax.0071s0079, Kalax.0072s0021, Kalax.0072s0041, Kalax.0072s0063, Kalax.0072s0066, Kalax.0072s0080,
Kalax.0073s0001, Kalax.0073s0017, Kalax.0073s0032, Kalax.0073s0047, Kalax.0073s0051, Kalax.0074s0044, Kalax.0075s0017, Kalax.0075s0049, Kalax.0077s0009, Kalax.0078s0003, Kalax.0078s0005, Kalax.0078s0023, Kalax.0078s0089, Kalax.0079s0012, Kalax.0079s0049, Kalax.0079s0050, Kalax.0080s0003, Kalax.0080s0031, Kalax.0081s0001, Kalax.0081s0010, Kalax.0081s0019, Kalax.0081s0031, Kalax.0081s0102, Kalax.0081s0109, Kalax.0083s0005,
Kalax.0083s0007, Kalax.0083s0052, Kalax.0084s0088, Kalax.0085s0004, Kalax.0085s0096, Kalax.0086s0009, Kalax.0086s0099, Kalax.0088s0014, Kalax.0088s0073, Kalax.0088s0097, Kalax.0089s0013, Kalax.0089s0014, Kalax.0089s0092, Kalax.0090s0028, Kalax.0090s0043, Kalax.0091s0019, Kalax.0091s0074, Kalax.0091s0075, Kalax.0091s0084, Kalax.0092s0021, Kalax.0092s0044, Kalax.0092s0078, Kalax.0092s0099, Kalax.0093s0079, Kalax.0093s0080,
Kalax.0094s0014, Kalax.0095s0008, Kalax.0095s0018, Kalax.0095s0036, Kalax.0097s0041, Kalax.0097s0042, Kalax.0097s0088, Kalax.0099s0025, Kalax.0099s0027, Kalax.0099s0037, Kalax.0099s0078, Kalax.0100s0004, Kalax.0101s0005, Kalax.0102s0013, Kalax.0102s0015, Kalax.0102s0044, Kalax.0102s0084, Kalax.0103s0008, Kalax.0103s0024, Kalax.0103s0027, Kalax.0103s0062, Kalax.0103s0068, Kalax.0103s0077, Kalax.0103s0099, Kalax.0104s0040,
Kalax.0104s0068, Kalax.0104s0081, Kalax.0105s0056, Kalax.0105s0064, Kalax.0105s0071, Kalax.0106s0017, Kalax.0106s0051, Kalax.0106s0062, Kalax.0107s0054, Kalax.0108s0004, Kalax.0108s0015, Kalax.0108s0019, Kalax.0108s0032, Kalax.0108s0037, Kalax.0108s0075, Kalax.0109s0016, Kalax.0110s0069, Kalax.0112s0094, Kalax.0113s0008, Kalax.0113s0031, Kalax.0114s0093, Kalax.0115s0012, Kalax.0115s0063, Kalax.0117s0077, Kalax.0117s0099,
Kalax.0118s0010, Kalax.0119s0049, Kalax.0120s0013, Kalax.0120s0014, Kalax.0120s0047, Kalax.0121s0059, Kalax.0124s0016, Kalax.0124s0060, Kalax.0124s0073, Kalax.0125s0002, Kalax.0125s0017, Kalax.0125s0036, Kalax.0126s0018, Kalax.0126s0066, Kalax.0127s0017, Kalax.0127s0020, Kalax.0127s0078, Kalax.0128s0012, Kalax.0128s0040, Kalax.0129s0002, Kalax.0130s0040, Kalax.0130s0047, Kalax.0130s0091, Kalax.0131s0033, Kalax.0131s0038,
Kalax.0131s0051, Kalax.0131s0064, Kalax.0131s0067, Kalax.0132s0031, Kalax.0134s0011, Kalax.0135s0014, Kalax.0135s0029, Kalax.0136s0001, Kalax.0136s0005, Kalax.0136s0030, Kalax.0136s0032, Kalax.0136s0040, Kalax.0136s0059, Kalax.0136s0109, Kalax.0136s0122, Kalax.0139s0004, Kalax.0140s0006, Kalax.0140s0096, Kalax.0141s0027, Kalax.0145s0012, Kalax.0145s0049, Kalax.0146s0063, Kalax.0147s0057, Kalax.0147s0058, Kalax.0147s0073,
Kalax.0148s0045, Kalax.0150s0014, Kalax.0151s0037, Kalax.0152s0022, Kalax.0152s0060, Kalax.0152s0075, Kalax.0153s0018, Kalax.0153s0019, Kalax.0154s0050, Kalax.0155s0026, Kalax.0155s0035, Kalax.0156s0068, Kalax.0158s0012, Kalax.0158s0077, Kalax.0160s0013, Kalax.0160s0060, Kalax.0162s0061, Kalax.0162s0064, Kalax.0162s0088, Kalax.0162s0103, Kalax.0162s0104, Kalax.0163s0012, Kalax.0163s0013, Kalax.0163s0044, Kalax.0164s0010,
Kalax.0164s0052, Kalax.0164s0057, Kalax.0164s0075, Kalax.0165s0047, Kalax.0166s0047, Kalax.0167s0052, Kalax.0169s0032, Kalax.0169s0041, Kalax.0169s0050, Kalax.0170s0011, Kalax.0170s0026, Kalax.0170s0070, Kalax.0171s0013, Kalax.0171s0027, Kalax.0172s0073, Kalax.0173s0047, Kalax.0173s0054, Kalax.0174s0051, Kalax.0176s0017, Kalax.0176s0029, Kalax.0177s0020, Kalax.0177s0059, Kalax.0177s0060, Kalax.0178s0082, Kalax.0179s0047,
Kalax.0179s0050, Kalax.0179s0051, Kalax.0179s0073, Kalax.0180s0015, Kalax.0180s0045, Kalax.0180s0049, Kalax.0181s0011, Kalax.0181s0031, Kalax.0181s0054, Kalax.0181s0055, Kalax.0181s0079, Kalax.0182s0063, Kalax.0182s0071, Kalax.0183s0001, Kalax.0183s0015, Kalax.0183s0026, Kalax.0183s0031, Kalax.0183s0043, Kalax.0185s0054, Kalax.0187s0002, Kalax.0187s0029, Kalax.0187s0042, Kalax.0187s0049, Kalax.0187s0054, Kalax.0187s0067,
Kalax.0188s0027, Kalax.0188s0047, Kalax.0190s0050, Kalax.0191s0011, Kalax.0191s0047, Kalax.0193s0005, Kalax.0193s0020, Kalax.0193s0037, Kalax.0195s0021, Kalax.0195s0045, Kalax.0196s0027, Kalax.0196s0055, Kalax.0196s0062, Kalax.0197s0020, Kalax.0197s0044, Kalax.0199s0008, Kalax.0199s0031, Kalax.0201s0022, Kalax.0201s0048, Kalax.0201s0049, Kalax.0202s0022, Kalax.0204s0068, Kalax.0205s0023, Kalax.0205s0059, Kalax.0206s0020,
Kalax.0208s0013, Kalax.0208s0039, Kalax.0209s0001, Kalax.0210s0067, Kalax.0212s0008, Kalax.0212s0009, Kalax.0212s0026, Kalax.0213s0015, Kalax.0213s0046, Kalax.0214s0010, Kalax.0214s0033, Kalax.0216s0002, Kalax.0216s0005, Kalax.0217s0029, Kalax.0217s0078, Kalax.0218s0037, Kalax.0218s0055, Kalax.0218s0060, Kalax.0221s0021, Kalax.0221s0031, Kalax.0223s0032, Kalax.0224s0003, Kalax.0225s0024, Kalax.0225s0052, Kalax.0226s0042,
Kalax.0227s0009, Kalax.0228s0009, Kalax.0229s0015, Kalax.0229s0016, Kalax.0229s0040, Kalax.0232s0015, Kalax.0232s0021, Kalax.0232s0050, Kalax.0233s0029, Kalax.0233s0041, Kalax.0233s0046, Kalax.0234s0060, Kalax.0234s0063, Kalax.0236s0035, Kalax.0237s0024, Kalax.0237s0026, Kalax.0238s0061, Kalax.0239s0009, Kalax.0239s0013, Kalax.0239s0019, Kalax.0239s0038, Kalax.0240s0002, Kalax.0240s0010, Kalax.0241s0043, Kalax.0242s0004,
Kalax.0243s0007, Kalax.0244s0018, Kalax.0244s0041, Kalax.0246s0010, Kalax.0247s0007, Kalax.0247s0016, Kalax.0250s0006, Kalax.0250s0043, Kalax.0251s0016, Kalax.0253s0017, Kalax.0253s0060, Kalax.0255s0005, Kalax.0255s0013, Kalax.0255s0014, Kalax.0255s0019, Kalax.0255s0029, Kalax.0257s0002, Kalax.0258s0030, Kalax.0258s0053, Kalax.0258s0056, Kalax.0258s0057, Kalax.0259s0043, Kalax.0263s0015, Kalax.0263s0038, Kalax.0263s0066,
Kalax.0265s0011, Kalax.0265s0014, Kalax.0265s0015, Kalax.0265s0028, Kalax.0265s0031, Kalax.0265s0047, Kalax.0266s0012, Kalax.0266s0022, Kalax.0266s0031, Kalax.0267s0040, Kalax.0268s0025, Kalax.0269s0008, Kalax.0269s0009, Kalax.0272s0029, Kalax.0273s0038, Kalax.0274s0037, Kalax.0275s0032, Kalax.0275s0052, Kalax.0277s0057, Kalax.0278s0046, Kalax.0279s0022, Kalax.0281s0006, Kalax.0281s0011, Kalax.0282s0027, Kalax.0283s0048,
Kalax.0284s0026, Kalax.0286s0030, Kalax.0286s0031, Kalax.0287s0022, Kalax.0289s0009, Kalax.0289s0052, Kalax.0290s0042, Kalax.0291s0048, Kalax.0293s0001, Kalax.0293s0006, Kalax.0294s0032, Kalax.0295s0014, Kalax.0295s0027, Kalax.0296s0039, Kalax.0298s0023, Kalax.0298s0024, Kalax.0299s0007, Kalax.0299s0012, Kalax.0300s0030, Kalax.0300s0038, Kalax.0301s0020, Kalax.0301s0030, Kalax.0302s0006, Kalax.0302s0024, Kalax.0302s0037,
Kalax.0303s0014, Kalax.0303s0039, Kalax.0305s0028, Kalax.0307s0022, Kalax.0307s0043, Kalax.0308s0008, Kalax.0310s0051, Kalax.0311s0010, Kalax.0311s0022, Kalax.0313s0038, Kalax.0314s0031, Kalax.0315s0002, Kalax.0316s0020, Kalax.0317s0027, Kalax.0317s0029, Kalax.0319s0046, Kalax.0320s0018, Kalax.0320s0040, Kalax.0321s0007, Kalax.0322s0010, Kalax.0322s0011, Kalax.0322s0035, Kalax.0326s0031, Kalax.0328s0016, Kalax.0328s0036,
Kalax.0329s0062, Kalax.0330s0040, Kalax.0333s0023, Kalax.0337s0008, Kalax.0338s0020, Kalax.0340s0015, Kalax.0341s0040, Kalax.0342s0032, Kalax.0344s0024, Kalax.0345s0022, Kalax.0346s0025, Kalax.0349s0020, Kalax.0350s0004, Kalax.0351s0011, Kalax.0352s0017, Kalax.0352s0033, Kalax.0354s0006, Kalax.0355s0022, Kalax.0356s0017, Kalax.0357s0026, Kalax.0358s0010, Kalax.0359s0023, Kalax.0361s0031, Kalax.0361s0045, Kalax.0363s0020,
Kalax.0364s0015, Kalax.0364s0016, Kalax.0366s0029, Kalax.0366s0042, Kalax.0369s0004, Kalax.0369s0029, Kalax.0369s0035, Kalax.0370s0017, Kalax.0370s0018, Kalax.0371s0008, Kalax.0371s0013, Kalax.0371s0030, Kalax.0372s0013, Kalax.0374s0027, Kalax.0376s0009, Kalax.0377s0008, Kalax.0379s0031, Kalax.0379s0036, Kalax.0380s0039, Kalax.0381s0003, Kalax.0381s0012, Kalax.0382s0017, Kalax.0384s0013, Kalax.0385s0004, Kalax.0385s0005,
Kalax.0385s0006, Kalax.0389s0011, Kalax.0390s0016, Kalax.0393s0033, Kalax.0395s0012, Kalax.0396s0009, Kalax.0396s0014, Kalax.0396s0030, Kalax.0396s0035, Kalax.0396s0045, Kalax.0399s0019, Kalax.0399s0042, Kalax.0400s0016, Kalax.0402s0005, Kalax.0402s0013, Kalax.0402s0014, Kalax.0403s0016, Kalax.0403s0037, Kalax.0405s0024, Kalax.0410s0002, Kalax.0410s0024, Kalax.0410s0025, Kalax.0411s0030, Kalax.0412s0005, Kalax.0413s0014,
Kalax.0414s0002, Kalax.0414s0014, Kalax.0415s0030, Kalax.0417s0038, Kalax.0418s0013, Kalax.0422s0005, Kalax.0423s0018, Kalax.0423s0019, Kalax.0424s0021, Kalax.0426s0027, Kalax.0427s0008, Kalax.0427s0016, Kalax.0432s0027, Kalax.0432s0030, Kalax.0433s0005, Kalax.0434s0016, Kalax.0438s0010, Kalax.0439s0049, Kalax.0440s0022, Kalax.0440s0024, Kalax.0441s0012, Kalax.0441s0018, Kalax.0442s0036, Kalax.0442s0040, Kalax.0444s0008,
Kalax.0445s0042, Kalax.0446s0011, Kalax.0446s0020, Kalax.0450s0026, Kalax.0453s0012, Kalax.0454s0011, Kalax.0455s0002, Kalax.0456s0012, Kalax.0457s0031, Kalax.0460s0018, Kalax.0461s0012, Kalax.0461s0015, Kalax.0461s0022, Kalax.0462s0013, Kalax.0463s0022, Kalax.0466s0003, Kalax.0468s0025, Kalax.0469s0024, Kalax.0471s0033, Kalax.0472s0008, Kalax.0474s0013, Kalax.0475s0016, Kalax.0476s0020, Kalax.0476s0030, Kalax.0479s0003,
Kalax.0479s0007, Kalax.0479s0011, Kalax.0481s0024, Kalax.0483s0006, Kalax.0487s0031, Kalax.0491s0020, Kalax.0492s0013, Kalax.0492s0022, Kalax.0492s0045, Kalax.0493s0015, Kalax.0493s0033, Kalax.0493s0043, Kalax.0494s0015, Kalax.0494s0018, Kalax.0496s0004, Kalax.0496s0026, Kalax.0500s0001, Kalax.0500s0013, Kalax.0500s0014, Kalax.0501s0014, Kalax.0502s0005, Kalax.0505s0003, Kalax.0507s0014, Kalax.0508s0012, Kalax.0508s0025,
Kalax.0509s0030, Kalax.0510s0009, Kalax.0510s0034, Kalax.0512s0009, Kalax.0512s0010, Kalax.0514s0013, Kalax.0515s0027, Kalax.0521s0002, Kalax.0521s0008, Kalax.0524s0002, Kalax.0526s0026, Kalax.0529s0022, Kalax.0530s0005, Kalax.0530s0006, Kalax.0530s0016, Kalax.0532s0022, Kalax.0534s0001, Kalax.0534s0015, Kalax.0535s0001, Kalax.0535s0015, Kalax.0536s0007, Kalax.0537s0009, Kalax.0538s0020, Kalax.0539s0007, Kalax.0539s0025,
Kalax.0540s0009, Kalax.0542s0005, Kalax.0542s0006, Kalax.0542s0009, Kalax.0544s0003, Kalax.0544s0033, Kalax.0545s0008, Kalax.0546s0021, Kalax.0547s0009, Kalax.0548s0011, Kalax.0549s0015, Kalax.0550s0004, Kalax.0550s0018, Kalax.0550s0028, Kalax.0551s0013, Kalax.0552s0002, Kalax.0552s0013, Kalax.0552s0023, Kalax.0555s0004, Kalax.0555s0005, Kalax.0555s0008, Kalax.0555s0023, Kalax.0557s0011, Kalax.0562s0005, Kalax.0567s0031,
Kalax.0568s0031, Kalax.0572s0012, Kalax.0572s0013, Kalax.0574s0005, Kalax.0578s0006, Kalax.0578s0009, Kalax.0578s0012, Kalax.0579s0001, Kalax.0579s0028, Kalax.0579s0030, Kalax.0583s0009, Kalax.0584s0009, Kalax.0588s0020, Kalax.0589s0007, Kalax.0590s0018, Kalax.0591s0012, Kalax.0592s0018, Kalax.0592s0019, Kalax.0593s0015, Kalax.0594s0009, Kalax.0595s0013, Kalax.0598s0010, Kalax.0600s0009, Kalax.0603s0011, Kalax.0606s0019,
Kalax.0606s0027, Kalax.0609s0004, Kalax.0614s0014, Kalax.0615s0004, Kalax.0615s0011, Kalax.0616s0002, Kalax.0618s0015, Kalax.0620s0003, Kalax.0625s0006, Kalax.0625s0021, Kalax.0627s0013, Kalax.0629s0014, Kalax.0635s0004, Kalax.0636s0008, Kalax.0636s0027, Kalax.0642s0007, Kalax.0646s0003, Kalax.0646s0009, Kalax.0646s0019, Kalax.0646s0023, Kalax.0647s0021, Kalax.0647s0024, Kalax.0652s0013, Kalax.0654s0017, Kalax.0657s0005,
Kalax.0658s0007, Kalax.0658s0025, Kalax.0661s0022, Kalax.0662s0005, Kalax.0662s0016, Kalax.0666s0006, Kalax.0666s0016, Kalax.0669s0002, Kalax.0670s0010, Kalax.0670s0011, Kalax.0677s0018, Kalax.0681s0020, Kalax.0683s0008, Kalax.0683s0021, Kalax.0684s0008, Kalax.0684s0009, Kalax.0685s0013, Kalax.0686s0006, Kalax.0687s0012, Kalax.0687s0021, Kalax.0688s0012, Kalax.0688s0018, Kalax.0691s0012, Kalax.0691s0016, Kalax.0693s0015,
Kalax.0695s0007, Kalax.0695s0015, Kalax.0696s0006, Kalax.0696s0019, Kalax.0696s0026, Kalax.0698s0011, Kalax.0699s0016, Kalax.0702s0010, Kalax.0704s0006, Kalax.0704s0021, Kalax.0704s0028, Kalax.0706s0016, Kalax.0708s0002, Kalax.0708s0012, Kalax.0708s0023, Kalax.0710s0015, Kalax.0713s0005, Kalax.0713s0020, Kalax.0719s0012, Kalax.0724s0019, Kalax.0725s0007, Kalax.0725s0010, Kalax.0726s0008, Kalax.0726s0025, Kalax.0727s0004,
Kalax.0728s0009, Kalax.0728s0010, Kalax.0729s0019, Kalax.0731s0022, Kalax.0733s0015, Kalax.0734s0011, Kalax.0738s0002, Kalax.0738s0013, Kalax.0738s0018, Kalax.0739s0009, Kalax.0740s0010, Kalax.0740s0016, Kalax.0741s0010, Kalax.0742s0006, Kalax.0742s0013, Kalax.0746s0008, Kalax.0747s0020, Kalax.0748s0011, Kalax.0749s0011, Kalax.0749s0014, Kalax.0758s0004, Kalax.0759s0007, Kalax.0759s0016, Kalax.0762s0004, Kalax.0766s0009,
Kalax.0771s0002, Kalax.0775s0013, Kalax.0778s0008, Kalax.0781s0010, Kalax.0782s0003, Kalax.0782s0005, Kalax.0788s0007, Kalax.0788s0014, Kalax.0794s0015, Kalax.0796s0007, Kalax.0796s0008, Kalax.0798s0013, Kalax.0798s0014, Kalax.0799s0011, Kalax.0800s0007, Kalax.0801s0013, Kalax.0802s0011, Kalax.0803s0014, Kalax.0806s0004, Kalax.0812s0002, Kalax.0813s0005, Kalax.0816s0008, Kalax.0817s0003, Kalax.0818s0013, Kalax.0820s0007,
Kalax.0820s0008, Kalax.0821s0004, Kalax.0822s0006, Kalax.0822s0011, Kalax.0826s0001, Kalax.0826s0009, Kalax.0826s0011, Kalax.0828s0020, Kalax.0832s0001, Kalax.0833s0014, Kalax.0833s0020, Kalax.0835s0025, Kalax.0843s0003, Kalax.0857s0009, Kalax.0857s0012, Kalax.0857s0014, Kalax.0860s0010, Kalax.0861s0018, Kalax.0862s0014, Kalax.0863s0003, Kalax.0867s0004, Kalax.0870s0014, Kalax.0871s0001, Kalax.0873s0022, Kalax.0878s0014,
Kalax.0881s0009, Kalax.0884s0005, Kalax.0884s0009, Kalax.0891s0012, Kalax.0896s0001, Kalax.0897s0011, Kalax.0903s0003, Kalax.0905s0013, Kalax.0905s0015, Kalax.0905s0024, Kalax.0908s0011, Kalax.0909s0001, Kalax.0921s0009, Kalax.0922s0010, Kalax.0925s0006, Kalax.0926s0010, Kalax.0928s0002, Kalax.0935s0006, Kalax.0937s0009, Kalax.0940s0004, Kalax.0940s0015, Kalax.0941s0003, Kalax.0945s0011, Kalax.0946s0007, Kalax.0946s0008,
Kalax.0946s0011, Kalax.0949s0013, Kalax.0949s0014, Kalax.0958s0008, Kalax.0960s0007, Kalax.0961s0001, Kalax.0965s0003, Kalax.0965s0010, Kalax.0966s0006, Kalax.0975s0005, Kalax.0980s0010, Kalax.0990s0008, Kalax.0995s0008, Kalax.0998s0016, Kalax.1010s0007, Kalax.1017s0004, Kalax.1026s0007, Kalax.1028s0001, Kalax.1033s0005, Kalax.1037s0004, Kalax.1038s0004, Kalax.1040s0002, Kalax.1041s0006, Kalax.1044s0011, Kalax.1047s0015,
Kalax.1049s0008, Kalax.1054s0001, Kalax.1056s0001, Kalax.1058s0004, Kalax.1063s0009, Kalax.1068s0005, Kalax.1074s0008, Kalax.1074s0013, Kalax.1081s0022, Kalax.1082s0008, Kalax.1097s0003, Kalax.1101s0008, Kalax.1111s0012, Kalax.1117s0013, Kalax.1127s0004, Kalax.1127s0007, Kalax.1132s0010, Kalax.1144s0002, Kalax.1146s0002, Kalax.1154s0003, Kalax.1155s0010, Kalax.1156s0003, Kalax.1156s0006, Kalax.1176s0014, Kalax.1181s0007,
Kalax.1184s0007, Kalax.1196s0001, Kalax.1200s0008, Kalax.1208s0002, Kalax.1211s0001, Kalax.1211s0009, Kalax.1214s0002, Kalax.1214s0003, Kalax.1218s0007, Kalax.1227s0002, Kalax.1236s0006, Kalax.1238s0001, Kalax.1251s0010, Kalax.1252s0001, Kalax.1264s0005, Kalax.1265s0005, Kalax.1269s0009, Kalax.1281s0003, Kalax.1285s0004, Kalax.1298s0005, Kalax.1305s0004, Kalax.1314s0003, Kalax.1325s0011, Kalax.1326s0008, Kalax.1329s0002,
Kalax.1332s0003, Kalax.1350s0005, Kalax.1352s0002, Kalax.1359s0002, Kalax.1361s0002, Kalax.1361s0006, Kalax.1361s0008, Kalax.1362s0001, Kalax.1377s0002, Kalax.1379s0001, Kalax.1379s0005, Kalax.1380s0006, Kalax.1397s0006, Kalax.1409s0003, Kalax.1412s0003, Kalax.1418s0005, Kalax.1419s0003, Kalax.1419s0004, Kalax.1421s0003, Kalax.1423s0003, Kalax.1424s0005, Kalax.1430s0013, Kalax.1434s0008, Kalax.1440s0004, Kalax.1442s0003,
Kalax.1444s0004, Kalax.1453s0006, Kalax.1457s0002, Kalax.1457s0003, Kalax.1472s0001, Kalax.1489s0004, Kalax.1491s0001, Kalax.1505s0001, Kalax.1521s0004, Kalax.1525s0001, Kalax.1525s0004, Kalax.1542s0001, Kalax.1547s0003, Kalax.1569s0001, Kalax.1609s0002, Kalax.1650s0003, Kalax.1674s0003, Kalax.1680s0001, Kalax.1707s0002, Kalax.1783s0008, Kalax.1811s0002, Kalax.1835s0003, Kalax.1986s0001, Kalax.1988s0002, Kalax.2162s0001,
Kalax.2162s0002, Kalax.2816s0001, Kalax.2936s0001

Regulon: Kalax.0015s0150 targets
